ABC transporters - Halobellus limi
KEGG pathway hlm02010
Organism: Halobellus limi (Prokaryotes > Archaea > Methanobacteriota > Halobellus)
The steps and any description are KEGG's general ones. This genome's genes are matched to them by orthology.
Class: Environmental Information Processing > Membrane transport

The ATP-binding cassette (ABC) transporters form one of the largest known protein families, and are widespread in bacteria, archaea, and eukaryotes. They couple ATP hydrolysis to active transport of a wide variety of substrates such as ions, sugars, lipids, sterols, peptides, proteins, and drugs. The structure of a prokaryotic ABC transporter usually consists of three components; typically two integral membrane proteins each having six transmembrane segments, two peripheral proteins that bind and hydrolyze ATP, and a periplasmic (or lipoprotein) substrate-binding protein. Many of the genes for the three components form operons as in fact observed in many bacterial and archaeal genomes. On the other hand, in a typical eukaryotic ABC transporter, the membrane spanning protein and the ATP-binding protein are fused, forming a multi-domain protein with the membrane-spanning domain (MSD) and the nucleotide-binding domain (NBD).

Interactions and regulation (reference wiring, genes placed by orthology):
Orthophosphate is linked to the complex of pstB + DV707_03605 [pstA]/DV707_04875 [pstA] + pstC + DV707_03595 [pstS]/DV707_04885 [pstS] (relation type not given).
Molybdate/Tungstate is linked to the complex of DV707_03960 [wtpC] + DV707_03965 [wtpB] + DV707_03970 [wtpA] (relation type not given).
Tungstate is linked to the complex of DV707_06925 [tupC] + DV707_06930 [tupB] + DV707_06935 [tupA] (relation type not given).
Orthophosphoric monoester is linked to the complex of phnC + phnE + phnD/DV707_17115 [phnD] (relation type not given).
Alkanesulfonate is linked to the complex of DV707_06850 [ssuB] + DV707_06845 [ssuC] + DV707_06840 [ssuA] (relation type not given).
Spermidine/Putrescine is linked to the complex of DV707_15035 [potA] + DV707_17045 [potB] (relation type not given).
Thiamine is linked to the complex of DV707_00410 [thiQ] + DV707_00415 [thiP] + DV707_00420 [thiB] (relation type not given).
Fe3+ is linked to the complex of DV707_07390 [afuC] + DV707_07385 [afuB] + DV707_07380 [afuA] (relation type not given).
Heme is linked to the complex of DV707_01490 [ccmA] + DV707_01485 [ccmB] + DV707_01470 [ccmC] (relation type not given).
Maltose/Maltodextrin is linked to DV707_13485 [msmX] group (DV707_13485 [msmX], DV707_14885 [msmX], DV707_15120 [msmX], DV707_16620 [msmX]) (relation type not given).
Galactose oligosaccharide/Cyclomaltodextrin/Maltodextrin is linked to DV707_13485 [msmX] group (relation type not given).
L-Valine/L-Leucine/L-Isoleucine is linked to the complex of DV707_04680 [livF] group (DV707_04680 [livF], DV707_09185 [livF], DV707_09330 [livF], DV707_15705 [livF]) + DV707_04675 [livG]/DV707_09230 [livG]/DV707_09325 [livG] + DV707_04670 [livM] group (DV707_04670 [livM], DV707_09190 [livM], DV707_09315 [livM], DV707_15715 [livM]) + DV707_04665 [livH] group (DV707_04665 [livH], DV707_09195 [livH], DV707_09320 [livH], DV707_15710 [livH]) + DV707_09200 [livK] group (DV707_09200 [livK], DV707_09335 [livK], DV707_14745 [livK], DV707_15720 [livK], DV707_17005 [livK]) (relation type not given).
Melibiose/Raffinose/Isomaltotriose is linked to DV707_13485 [msmX] group (relation type not given).
Lactose/L-Arabinose is linked to the complex of DV707_14890 [lacG] + DV707_14895 [lacF] + DV707_14900 [lacE] (relation type not given).
Mannitol/D-Sorbitol is linked to the complex of DV707_13485 [msmX] group + DV707_15125 [smoG] + DV707_15130 [smoF] + DV707_15135 [smoE] (relation type not given).
Urea is linked to the complex of DV707_00885 [urtE] + DV707_00880 [urtD] + DV707_00875 [urtC] + urtB + DV707_00865 [urtA] (relation type not given).
Sucrose/Maltose/alpha,alpha-Trehalose is linked to DV707_13485 [msmX] group (relation type not given).
alpha,alpha-Trehalose/Maltose is linked to the complex of DV707_13490 [thuG] + DV707_13495 [thuF] + DV707_13500 [thuE] (relation type not given).
Cellobiose is linked to DV707_13485 [msmX] group (relation type not given).
alpha-1,5-L-Arabinobiose/alpha-1,5-L-Arabinotriose/alpha-1,5-L-Arabinotetraose is linked to DV707_13485 [msmX] group (relation type not given).
Chitobiose is linked to DV707_13485 [msmX] group (relation type not given).
D-Glucose/D-Mannose is linked to DV707_13485 [msmX] group (relation type not given).
Adenosine/Inosine/Uridine is linked to the complex of DV707_07925 [bmpA] + DV707_07930 [nupA] + DV707_07935 [nupB] (relation type not given).
Zinc cation is linked to the complex of DV707_03545 [znuC]/DV707_15485 [znuC] + DV707_03550 [znuB]/DV707_15480 [znuB] + DV707_03540 [znuA]/DV707_15490 [znuA] (relation type not given).
Biotin is linked to the complex of DV707_01690 [bioN] + DV707_01695 [bioM] + DV707_01700 [bioY] (relation type not given).
Biotin is linked to DV707_01700 [bioY] (relation type not given).
sn-Glycerol 3-phosphate is linked to the complex of DV707_00085 [ugpC] + DV707_00080 [ugpE] + DV707_00075 [ugpA] + DV707_00070 [ugpB] (relation type not given).

Genes:
DV707_06935: molybdenum transporter [K05772]
DV707_06930: ABC transporter permease subunit [K05773]
DV707_06925: phosphate ABC transporter ATP-binding protein [K06857; EC 7.3.2.6]
DV707_03970: extracellular solute-binding protein [K15495]
DV707_03965: ABC transporter permease subunit [K15496]
DV707_03960: ABC transporter ATP-binding protein [K15497; EC 7.3.2.5, 7.3.2.6]
DV707_06840: ABC transporter substrate-binding protein [K15553]
DV707_06845: ABC transporter permease [K15554]
DV707_06850: ABC transporter ATP-binding protein [K15555; EC 7.6.2.14]
DV707_07380: extracellular solute-binding protein [K02012]
DV707_07385: iron ABC transporter permease [K02011]
DV707_07390: ABC transporter ATP-binding protein [K02010; EC 7.2.2.7]
DV707_00420: thiamine ABC transporter substrate-binding protein [K02064]
DV707_00415: iron ABC transporter permease [K02063]
DV707_00410: ABC transporter ATP-binding protein [K02062; EC 7.6.2.15]
DV707_17045: ABC transporter permease [K11071]
DV707_15035: ABC transporter ATP-binding protein [K11072; EC 7.6.2.11]
DV707_13485: ABC transporter ATP-binding protein [K10112; EC 7.5.2.-]
DV707_14885: ABC transporter ATP-binding protein [K10112; EC 7.5.2.-]
DV707_15120: ABC transporter ATP-binding protein [K10112; EC 7.5.2.-]
DV707_16620: ABC transporter ATP-binding protein [K10112; EC 7.5.2.-]
DV707_14900: extracellular solute-binding protein [K10188]
DV707_14895: sugar ABC transporter permease [K10189]
DV707_14890: carbohydrate ABC transporter permease [K10190]
DV707_15135: sugar ABC transporter substrate-binding protein [K10227]
DV707_15130: sugar ABC transporter permease [K10228]
DV707_15125: carbohydrate ABC transporter permease [K10229]
DV707_13500: extracellular solute-binding protein [K10236]
DV707_13495: sugar ABC transporter permease [K10237]
DV707_13490: carbohydrate ABC transporter permease [K10238]
DV707_07925: BMP family ABC transporter substrate-binding protein [K07335]
DV707_07935: ABC transporter permease [K23535]
DV707_07930: ABC transporter ATP-binding protein [K23537]
DV707_00070: ABC transporter substrate-binding protein [K05813]
DV707_00075: sugar ABC transporter permease [K05814]
DV707_00080: carbohydrate ABC transporter permease [K05815]
DV707_00085: sn-glycerol-3-phosphate ABC transporter ATP-binding protein UgpC [K05816; EC 7.6.2.10]
DV707_03595: PstS family phosphate ABC transporter substrate-binding protein [K02040]
DV707_04885: phosphate ABC transporter substrate-binding protein [K02040]
pstC (DV707_03600): phosphate ABC transporter permease subunit PstC [K02037]
pstC (DV707_04880): phosphate ABC transporter permease subunit PstC [K02037]
DV707_03605: phosphate ABC transporter permease PstA [K02038]
DV707_04875: phosphate ABC transporter permease PstA [K02038]
pstB (DV707_03610): phosphate ABC transporter ATP-binding protein [K02036; EC 7.3.2.1]
pstB (DV707_04870): phosphate ABC transporter ATP-binding protein [K02036; EC 7.3.2.1]
phnD (DV707_00050): phosphate/phosphite/phosphonate ABC transporter substrate-binding protein [K02044]
DV707_17115: phosphate-binding protein [K02044]
phnE (DV707_00060): phosphonate ABC transporter, permease protein PhnE [K02042]
phnE (DV707_00065): phosphonate ABC transporter, permease protein PhnE [K02042]
phnE (DV707_17105): phosphonate ABC transporter, permease protein PhnE [K02042]
phnC (DV707_00055): phosphonate ABC transporter ATP-binding protein [K02041; EC 7.3.2.2]
phnC (DV707_17110): phosphonate ABC transporter ATP-binding protein [K02041; EC 7.3.2.2]
DV707_09200: hypothetical protein [K01999]
DV707_09335: amino acid ABC transporter substrate-binding protein [K01999]
DV707_14745: hypothetical protein [K01999]
DV707_15720: hypothetical protein [K01999]
DV707_17005: hypothetical protein [K01999]
DV707_04665: branched-chain amino acid ABC transporter permease [K01997]
DV707_09195: branched-chain amino acid ABC transporter permease [K01997]
DV707_09320: branched-chain amino acid ABC transporter permease [K01997]
DV707_15710: branched-chain amino acid ABC transporter permease [K01997]
DV707_04670: branched-chain amino acid ABC transporter permease [K01998]
DV707_09190: branched-chain amino acid ABC transporter permease [K01998]
DV707_09315: branched-chain amino acid ABC transporter permease [K01998]
DV707_15715: branched-chain amino acid ABC transporter permease [K01998]
DV707_04675: ABC transporter ATP-binding protein [K01995]
DV707_09230: ABC transporter ATP-binding protein [K01995]
DV707_09325: ABC transporter ATP-binding protein [K01995]
DV707_04680: ABC transporter ATP-binding protein [K01996]
DV707_09185: ABC transporter ATP-binding protein [K01996]
DV707_09330: ABC transporter ATP-binding protein [K01996]
DV707_15705: ABC transporter ATP-binding protein [K01996]
DV707_00865: urea ABC transporter substrate-binding protein [K11959]
urtB (DV707_00870): urea ABC transporter, permease protein UrtB [K11960]
DV707_00875: urea ABC transporter permease [K11961]
DV707_00880: ABC transporter ATP-binding protein [K11962]
DV707_00885: ABC transporter ATP-binding protein [K11963]
DV707_03540: zinc ABC transporter substrate-binding protein [K09815]
DV707_15490: zinc ABC transporter substrate-binding protein [K09815]
DV707_03550: metal ABC transporter permease [K09816]
DV707_15480: metal ABC transporter permease [K09816]
DV707_03545: metal ABC transporter ATP-binding protein [K09817; EC 7.2.2.20]
DV707_15485: metal ABC transporter ATP-binding protein [K09817; EC 7.2.2.20]
DV707_01700: biotin transporter BioY [K03523]
DV707_01690: energy-coupling factor transporter transmembrane protein EcfT [K16783]
DV707_01695: ABC transporter ATP-binding protein [K16784; EC 7.6.2.-]
DV707_01470: ABC transporter permease [K02195]
DV707_01485: cytochrome C biogenesis protein [K02194]
DV707_01490: ABC transporter ATP-binding protein [K02193; EC 7.6.2.5]
DV707_07205: copper ABC transporter permease [K19341]
DV707_07195: copper ABC transporter substrate-binding protein [K07218]
DV707_07200: ABC transporter ATP-binding protein [K19340]
